Organism: Shewanella loihica PV-4. Proteins placed by automatic annotation (unreviewed entries).

Sub-pathway: acetyl-CoA from acetate
Step 2 of 2: phosphate acetyltransferase (EC 2.3.1.8). Genes: Shew_2394 (A3QFL2)
  acetyl-CoA + phosphate = acetyl phosphate + CoA [RHEA:19521]

Pathway: acetyl-CoA biosynthesis (metabolic intermediate biosynthesis) in Shewanella loihica PV-4.
